Glycolysis in Bryobacterales bacterium F-183

Genome GCA_016865505.2 (Acidobacteriota); 9 of 18 orthologous groups present.

- Pgi, Glucose-6-phosphate isomerase (COG0166; EC 5.3.1.9): F183_A53940 (BDC53079.1, 543 aa)
- PfkA, 6-phosphofructokinase, ATP- or PPi-dependent (COG0205; EC 2.7.1.11;EC 2.7.1.90): F183_A41640 (BDC51849.1, 394 aa)
- RbsK, 6-phosphofructokinase, ribokinase family (COG0524; EC 2.7.1.11): F183_A04080 (BDC48092.1, 310 aa), F183_A04550 (BDC48139.1, 318 aa), F183_A17210 (BDC49405.1, 313 aa), F183_A46180 (BDC52303.1, 319 aa), F183_A47490 (BDC52434.1, 344 aa)
- TpiA, Triosephosphate isomerase (COG0149; EC 5.3.1.1): F183_A34580 (BDC51142.1, 250 aa)
- GapA, Glyceraldehyde-3-phosphate dehydrogenase (COG0057; EC 1.2.1.12): F183_A44910 (BDC52176.1, 335 aa)
- Pgk, 3-phosphoglycerate kinase (COG0126; EC 2.7.2.3): F183_A06490 (BDC48333.1, 387 aa)
- GpmI, Phosphoglycerate mutase, BPG-independent (COG0696; EC 5.4.2.12): F183_A47570 (BDC52442.1, 511 aa)
- Eno, Enolase (COG0148; EC 4.2.1.11): F183_A20330 (BDC49717.1, 407 aa), F183_A47560 (BDC52441.1, 427 aa)
- PykF, Pyruvate kinase (COG0469; EC 2.7.1.40): F183_A45250 (BDC52210.1, 458 aa)
Not found in this genome: Glk (COG0837), Hxk (COG5026), OxdD (COG2140), Pfk2 (COG4809), Fba (COG0191), Fba1 (COG3588), FbaB (COG1830), GpmA (COG0588), ApgM (COG3635)
